MapMan bin: Phytohormone action > brassinosteroid > perception and signal transduction > protein phosphatase (BSU/BSL)
Species: Actinidia chinensis
Database: MapMan bin assignment (PLAZA 5.0)
Identifier: 11.3.2.2
Parent bin: Phytohormone action > brassinosteroid > perception and signal transduction

Genes assigned to this bin (6):
- Actinidia24290
- Actinidia00708
- Actinidia35485
- Actinidia07283
- Actinidia24257
- Actinidia37057
